Organism: Mycobacterium cookii. Proteins placed by automatic annotation (unreviewed entries).

Sub-pathway: D-ribose 5-phosphate from D-ribulose 5-phosphate (non-oxidative stage)
Step 1 of 1: ribose-5-phosphate isomerase (EC 5.3.1.6). Genes: rpiB (MCOO_15360, A0A7I7KVB4)
  aldehydo-D-ribose 5-phosphate = D-ribulose 5-phosphate [RHEA:14657]

Sub-pathway: D-glyceraldehyde 3-phosphate and beta-D-fructose 6-phosphate from D-ribose 5-phosphate and D-xylulose 5-phosphate (non-oxidative stage)
Step 2 of 3: transaldolase (EC 2.2.1.2). Genes: tal (MCOO_04910, A0A7I7KRX0)
  D-sedoheptulose 7-phosphate + D-glyceraldehyde 3-phosphate = D-erythrose 4-phosphate + beta-D-fructose 6-phosphate [RHEA:17053]

Sub-pathway: D-ribulose 5-phosphate from D-glucose 6-phosphate (oxidative stage)
Step 1 of 3: glucose-6-phosphate dehydrogenase (NADP(+)) (EC 1.1.1.49); glucose-6-phosphate dehydrogenase [NAD(P)(+)] (EC 1.1.1.363). Genes: zwf2 (MCOO_04900, A0A7I7KQU2), zwf (MCOO_05160, A0A7I7KSD4), zwf1 (MCOO_20110, A0A7I7KW57)
  D-glucose 6-phosphate + NADP(+) = 6-phospho-D-glucono-1,5-lactone + NADPH + H(+) [RHEA:15841]
Step 2 of 3: 6-phosphogluconolactonase (EC 3.1.1.31). Genes: pgl (MCOO_04880, A0A7I7KR96)
  6-phospho-D-glucono-1,5-lactone + H2O = 6-phospho-D-gluconate + H(+) [RHEA:12556]
Step 3 of 3: phosphogluconate dehydrogenase (NADP(+)-dependent, decarboxylating) (EC 1.1.1.44). Genes: gnd (MCOO_09040, A0A7I7KT08)
  6-phospho-D-gluconate + NADP(+) = D-ribulose 5-phosphate + CO2 + NADPH [RHEA:10116]

Pathway: pentose phosphate pathway (carbohydrate degradation) in Mycobacterium cookii.
